Organism: Paracoccus gahaiensis. Proteins placed by automatic annotation (unreviewed entries).

Sub-pathway: XMP from IMP
Step 1 of 1: IMP dehydrogenase (EC 1.1.1.205). Genes: guaB (FA743_02385, A0A4U0RF77)
  IMP + NAD(+) + H2O = XMP + NADH + H(+) [RHEA:11708]

Pathway: XMP biosynthesis via de novo pathway (purine metabolism) in Paracoccus gahaiensis.
